Gut microbiome atlas model msp_0770: Propanoate metabolism
Organism: unclassified Lachnoclostridium (metagenomic species pangenome msp_0770)
8 reactions.
The model file names no subsystems; reactions are grouped by the subsystem or pathway that their identifiers have in BiGG, VMH, KEGG or MetaCyc, so a group may be only a fragment of its pathway.

reaction | equation | compartment | EC | gene rule | PMID
rxn00741: 2-Hydroxybutyrate:NAD+ oxidoreductase | NADH + H+ + 2-Oxobutyrate => NAD + 2-Hydroxybutyrate | cytosol | 1.1.1.27 | - | -
rxn00748: Glycerone-phosphate phospho-lyase | Glycerone-phosphate => Phosphate + H+ + 2-Oxopropanal | cytosol | 4.2.3.3 | - | -
rxn01615: Propane-1,2-diol:NAD+ oxidoreductase | NADH + H+ + L-Lactaldehyde => NAD + 1,2-Propanediol | cytosol | 1.1.1.77 | - | -
rxn01710: Propane-1,3-diol:NAD+ 1-oxidoreductase | NADH + H+ + Propanal => NAD + Optal | cytosol | 1.1.1.202 | - | -
rxn04794: Acetyl-CoA:formate C-acetyltransferase | CoA + 2-Oxobutyrate => Formate + Propionyl-CoA | cytosol | 2.3.1.54 | - | -
rxn00670: acetyl-CoA:phosphate acetyltransferase | Phosphate + H+ + Propionyl-CoA <=> CoA + Propionyl phosphate | cytosol | 2.3.1.8 | - | -
rxn00985: ATP:acetate phosphotransferase | ADP + Propionyl phosphate => ATP + H+ + Propionate | cytosol | 2.7.2.1, 2.7.2.15 | - | -
rxn06691: Propanoyl-CoA:(acceptor) 2,3-oxidoreductase | Propionyl-CoA + Electron-transferring flavoprotein <=> Acrylyl-CoA + Reduced electron-transferring flavoprotein | cytosol | 1.3.99.3 | - | -